ubiquinol-8 biosynthesis (prokaryotic) in Hypericibacter adhaerens
Subsystem of Hypericibacter-adhaerens (paromita98/RECONSTRUCTION-OF-GENOME-SCALE-METABOLIC-MODEL), a genome-scale metabolic model of Hypericibacter adhaerens. It holds 12 reactions and 2 genes.

reaction | equation | compartment | EC | gene rule | PMID
rxn03391 | S-Adenosyl-L-methionine + 2-Hexaprenyl-6-methoxy-1,4-benzoquinone → H+ + S-Adenosyl-homocysteine + 2-Hexaprenyl-3-methyl-6-methoxy-1,4-benzoquinone | cytosol | 2.1.1.201 | NZ_CP042582_1_5861525_5860770 | -
S-adenosyl-L-methionine:3-(all-trans-octaprenyl)benzene-1,2-diol 2-O-methyltransferase | S-Adenosyl-L-methionine + 2-Octaprenyl-6-hydroxyphenol ⇌ H+ + S-Adenosyl-homocysteine + 2-Octaprenyl-6-methoxyphenol | cytosol | 2.1.1.222 | NZ_CP042582_1_4710571_4711293 | -
S-adenosyl-L-methionine:2-nonaprenyl-3-methyl-5-hydroxy-6-methoxy-1,4-benzoquinone 3-O-methyltransferase | S-Adenosyl-L-methionine + 3-Demethylubiquinone-9 ⇌ S-Adenosyl-homocysteine + Ubiquinone-9 | cytosol | 2.1.1.64 | NZ_CP042582_1_4710571_4711293 | -
5-demethylubiquinone-8 methyltransferase | S-Adenosyl-L-methionine + 2-Octaprenyl-3-methyl-5-hydroxy-6-methoxy-1,4-benzoquinol ⇌ H+ + S-Adenosyl-homocysteine + Ubiquinol-8 | cytosol | 2.1.1.64 | NZ_CP042582_1_4710571_4711293 | -
3-demethylubiquinone-9 3-o-methyltransferase | S-Adenosyl-L-methionine + 2-Octaprenyl-3-methyl-5-hydroxy-6-methoxy-1,4-benzoquinone ⇌ H+ + S-Adenosyl-homocysteine + Ubiquinone-8 | cytosol | 2.1.1.64 | NZ_CP042582_1_4710571_4711293 | -
S-adenosyl-L-methionine:3-polyprenylcatechol 1-O-methyltransferase | S-Adenosyl-L-methionine + 3-Polyprenylcatechol ⇌ H+ + S-Adenosyl-homocysteine + 2-Polyprenyl-6-methoxyphenol | cytosol | 2.1.1.222 | NZ_CP042582_1_4710571_4711293 | -
R08781 | S-Adenosyl-L-methionine + 2-Polyprenyl-3-methyl-5-hydroxy-6-methoxy-1,4-benzoquinone ⇌ H+ + S-Adenosyl-homocysteine + Q | cytosol | 2.1.1.64 | NZ_CP042582_1_4710571_4711293 | -
rxn03397_c0 | S-Adenosyl-L-methionine + 2-Octaprenyl-6-methoxy-1,4-benzoquinone → H+ + S-Adenosyl-homocysteine + 2-Octaprenyl-3-methyl-6-methoxy-1,4-benzoquinone | cytosol | 2.1.1.201 | NZ_CP042582_1_5861525_5860770 | -
rxn03894 | 4-Hydroxybenzoate + all-trans-Hexaprenyl diphosphate → PPi + H+ + 3-Hexaprenyl-4-hydroxybenzoate | cytosol | 2.5.1.39 | - | -
solanesyl-diphosphate:4-hydroxybenzoate nonaprenyltransferase | 4-Hydroxybenzoate + Solanesyl diphosphate → PPi + H+ + Nonaprenyl-4-hydroxybenzoate | cytosol | 2.5.1.39 | - | -
2-Octaprenyl-6-methoxy-benzoquinol methylase | S-Adenosyl-L-methionine + 2-Octaprenyl-6-methoxy-1,4-benzoquinol → H+ + S-Adenosyl-homocysteine + 2-Octaprenyl3-methyl-6-methoxy- 1,4-benzoquinol | cytosol | 2.1.1.201 | NZ_CP042582_1_5861525_5860770 | -
R08774 | S-Adenosyl-L-methionine + 2-Polyprenyl-6-methoxy-1,4-benzoquinone → H+ + S-Adenosyl-homocysteine + 2-Polyprenyl-3-methyl-6-methoxy-1,4-benzoquinone | cytosol | 2.1.1.201 | NZ_CP042582_1_5861525_5860770 | -